GMP biosynthesis in Microbacterium trichothecenolyticum

Class: Purine metabolism. Proteins placed by automatic annotation (unreviewed entries).

Sub-pathway: GMP from XMP (L-Gln route)
Step 1 of 1: GMP synthase (glutamine-hydrolyzing) (EC 6.3.5.2). Genes: guaA_1 (RS82_00807, A0A0M2HJ75)
  XMP + L-glutamine + ATP + H2O = GMP + L-glutamate + AMP + diphosphate + 2 H(+) [RHEA:11680]
